Complex: Predicted complex GRHL1-GRHL2-MEMO1-ZNF76
Organism: Homo sapiens
Complex Portal accession: CPX-24916

Components:
ZNF76 (Zinc finger protein 76, UniProt P36508)
GRHL2 (Grainyhead-like protein 2 homolog, UniProt Q6ISB3)
GRHL1 (Grainyhead-like protein 1 homolog, UniProt Q9NZI5)
MEMO1 (Protein MEMO1, UniProt Q9Y316)

hu.MAP: huMAP3_10017.1
Evidence: machine learning method evidence used in automatic assertion (ECO:0008004)